A KEGG organism pathway
Organism: Microbacterium proteolyticum (Prokaryotes > Bacteria > Actinomycetota > Microbacterium)
The steps and any description are KEGG's general ones. This genome's genes are matched to them by orthology.
Only part of this genome's gene assignments is listed here.

Reactions
  Tetrahydrofolate <=> 5,10-Methylenetetrahydrofolate. 5,10-Methylenetetrahydrofolate + Glycine + H2O <=> Tetrahydrofolate + L-Serine (R00945, EC 2.1.2.1). Catalysed by glycine hydroxymethyltransferase: glyA (AB0870_03820).
  L-Methionine => S-Adenosyl-L-methionine. Orthophosphate + Diphosphate + S-Adenosyl-L-methionine <=> ATP + L-Methionine + H2O (R00177, EC 2.5.1.6). Catalysed by S-adenosylmethionine synthetase: metK (AB0870_07540).
  5,10-Methenyltetrahydrofolate => Tetrahydrofolate. 5'-Phosphoribosylglycinamide + 5,10-Methenyltetrahydrofolate + H2O <=> 5'-Phosphoribosyl-N-formylglycinamide + Tetrahydrofolate (R04326, EC 2.1.2.2). Catalysed by phosphoribosylglycinamide formyltransferase 1: purN (AB0870_03715).
  10-Formyltetrahydrofolate => Tetrahydrofolate. 10-Formyltetrahydrofolate + H2O <=> Formate + Tetrahydrofolate (R00944, EC 3.5.1.10). Catalysed by formyltetrahydrofolate deformylase: purU (AB0870_16185).
  10-Formyltetrahydrofolate <=> Tetrahydrofolate. 10-Formyltetrahydrofolate + 5'-Phosphoribosylglycinamide <=> Tetrahydrofolate + 5'-Phosphoribosyl-N-formylglycinamide (R04325, EC 2.1.2.2). Catalysed by phosphoribosylglycinamide formyltransferase 1: purN.
  10-Formyltetrahydrofolate <=> Tetrahydrofolate. 10-Formyltetrahydrofolate + 1-(5'-Phosphoribosyl)-5-amino-4-imidazolecarboxamide <=> Tetrahydrofolate + 1-(5'-Phosphoribosyl)-5-formamido-4-imidazolecarboxamide (R04560, EC 2.1.2.3). Catalysed by phosphoribosylaminoimidazolecarboxamide formyltransferase / IMP cyclohydrolase: purH (AB0870_03720).
  L-Homocysteine => L-Methionine. S-Methyl-L-methionine + L-Homocysteine <=> 2 L-Methionine (R11063, EC 2.1.1.10). Catalysed by homocysteine S-methyltransferase: mmuM (AB0870_14640).

Other genes on the map
  lpdA (AB0870_06235): dihydrolipoyl dehydrogenase [K00382; EC 1.8.1.4]
  lpdA (AB0870_07980): dihydrolipoyl dehydrogenase [K00382; EC 1.8.1.4]
  gcvH (AB0870_10305): glycine cleavage system H protein [K02437]

This pathway is One carbon pool by folate - Microbacterium proteolyticum.
KEGG pathway mprl00670
Class: Metabolism > Metabolism of cofactors and vitamins
